Cobalamine/B12 biosynthesis in Candidatus Protochlamydia naegleriophila KNic

Genome GCF_001499655.1 (Chlamydiota); 1 of 24 orthologous groups present.

- PduO, Cob(II)alamin adenosyltransferase (COG2096; EC 2.5.1.17): PNK_RS06845 (WP_032125713.1, 194 aa)
Not found in this genome: CysG (COG0007), CobF (COG2243), CobJ (COG1010), CobM (COG2875), CobK (COG2099), CobL (COG2241), CobL (COG2242), CobH (COG2082), CobB (COG1797), CobN (COG1429), CobT2 (COG4547), BtuR (COG2109), CobQ (COG1492), CbiB (COG1270), CobY (COG2266), CobU (COG2087), CobS (COG0368), CbiK (COG4822), SirB (COG2138), CbiG (COG2073), CbiD (COG1903), CobT (COG2038), CbiZ (COG1865)
